L-histidine degradation into L-glutamate in Chitinophaga eiseniae

Class: Amino-acid degradation. Proteins placed by automatic annotation (unreviewed entries).

Sub-pathway: N-formimidoyl-L-glutamate from L-histidine
Step 1 of 3: histidine ammonia-lyase (EC 4.3.1.3). Genes: SAMN04488128_105194 (A0A1T4TJ32), hutH (HGH91_14950, A0A847SIG3)
  L-histidine = trans-urocanate + NH4(+) [RHEA:21232]
Step 2 of 3: urocanate hydratase (EC 4.2.1.49). Genes: hutU (SAMN04488128_105195, A0A1T4TJI2), hutU (HGH91_14945, A0A847SJJ5)
  4-imidazolone-5-propanoate = trans-urocanate + H2O [RHEA:13101]

Sub-pathway: L-glutamate from N-formimidoyl-L-glutamate (hydrolase route)
Step 1 of 1: formimidoylglutamase (EC 3.5.3.8). Genes: hutG (SAMN04488128_105197, A0A1T4TJR5), hutG (HGH91_14935, A0A847SDP8)
  N-formimidoyl-L-glutamate + H2O = formamide + L-glutamate [RHEA:22492]
